Fatty acid biosynthesis in Mesorhizobium sangaii

Class: Lipid metabolism. Proteins placed by automatic annotation (unreviewed entries).

Member: enoyl-[acyl-carrier-protein] reductase (NADH) (EC 1.3.1.9). Genes: HNQ71_006308 (A0A841PE53), HNQ71_000979 (A0A841PII3)
  a 2,3-saturated acyl-[ACP] + NAD(+) = a (2E)-enoyl-[ACP] + NADH + H(+) [RHEA:10240]
Member: beta-ketoacyl-[acyl-carrier-protein] synthase III (EC 2.3.1.180). Genes: fabH (HNQ71_000323, A0A841PCQ7)
  malonyl-[ACP] + acetyl-CoA + H(+) = 3-oxobutanoyl-[ACP] + CO2 + CoA [RHEA:12080]
Member: 3-hydroxyacyl-[acyl-carrier-protein] dehydratase (EC 4.2.1.59); trans-2-decenoyl-[acyl-carrier-protein] isomerase (EC 5.3.3.14). Genes: fabA (HNQ71_006310, A0A841PEM5)
  a (3R)-hydroxyacyl-[ACP] = a (2E)-enoyl-[ACP] + H2O [RHEA:13097]
  (3R)-hydroxydecanoyl-[ACP] = (2E)-decenoyl-[ACP] + H2O [RHEA:41860]
  (2E)-decenoyl-[ACP] = (3Z)-decenoyl-[ACP] [RHEA:23568]
Member: 3-oxoacyl-[acyl-carrier-protein] reductase (EC 1.1.1.100). Genes: HNQ71_000666 (A0A841PCL4)
  a (3R)-hydroxyacyl-[ACP] + NADP(+) = a 3-oxoacyl-[ACP] + NADPH + H(+) [RHEA:17397]
Member: beta-ketoacyl-[acyl-carrier-protein] synthase I (EC 2.3.1.41); beta-ketoacyl-[acyl-carrier-protein] synthase II (EC 2.3.1.179). Genes: HNQ71_000664 (A0A841PAT7), HNQ71_005142 (A0A841PQV5)
  a fatty acyl-[ACP] + malonyl-[ACP] + H(+) = a 3-oxoacyl-[ACP] + holo-[ACP] + CO2 [RHEA:22836]
  (9Z)-hexadecenoyl-[ACP] + malonyl-[ACP] + H(+) = 3-oxo-(11Z)-octadecenoyl-[ACP] + holo-[ACP] + CO2 [RHEA:55040]
Other members. Genes: acpP (HNQ71_000665, A0A841P369), HNQ71_000049 (A0A841PFK8)
